Lj0g3v0102869 targets
Lotus japonicus, PlantRegMap

Method: promoter motif matches that lie in conserved elements or pass the FunTFBS conservation filter

Targets with a functional binding site (FunTFBS) (41):
Lj5g3v1770490, Lj4g3v1614780, Lj0g3v0000129, Lj3g3v0290250, Lj0g3v0203989, Lj4g3v0668330, Lj6g3v1693840, Lj0g3v0251809, Lj3g3v0821470, Lj1g3v3219200, Lj6g3v1693870, Lj5g3v2240870, Lj6g3v1586660, Lj6g3v1693850, Lj0g3v0129849, Lj0g3v0312869, Lj4g3v0938840, Lj6g3v1693790, Lj6g3v1586650, Lj0g3v0271369, Lj0g3v0079189, Lj4g3v0961070, Lj5g3v1303530, Lj0g3v0113449, Lj3g3v0548540,
Lj0g3v0341349, Lj0g3v0177419, Lj0g3v0024699, Lj5g3v1004350, Lj4g3v2604150, Lj0g3v0259429, Lj2g3v1069170, Lj0g3v0352589, Lj4g3v0961080, Lj0g3v0049079, Lj2g3v0754310, Lj0g3v0115119, Lj0g3v0177429, Lj0g3v0341929, Lj5g3v1118430, Lj2g3v1058050

Targets with a motif in a conserved element (261):
Lj0g3v0322409, Lj0g3v0360789, Lj1g3v5021220, Lj0g3v0291869, Lj0g3v0350309, Lj0g3v0311719, Lj0g3v0321219, Lj0g3v0336059, Lj0g3v0338569, Lj0g3v0311729, Lj2g3v1968260, Lj0g3v0351619, Lj0g3v0362849, Lj5g3v1851680, Lj3g3v1451440, Lj0g3v0308359, Lj1g3v0651860, Lj0g3v0337969, Lj0g3v0337129, Lj0g3v0308499, Lj0g3v0324049, Lj0g3v0008689, Lj1g3v1386920, Lj0g3v0314449, Lj1g3v0129390,
Lj4g3v0073820, Lj1g3v3716820, Lj0g3v0075379, Lj0g3v0359539, Lj0g3v0221949, Lj6g3v0927170, Lj0g3v0190409, Lj0g3v0294129, Lj3g3v3032080, Lj0g3v0313389, Lj2g3v2125270, Lj0g3v0276369, Lj1g3v2952280, Lj0g3v0346079, Lj1g3v3716810, Lj4g3v0073760, Lj0g3v0325659, Lj0g3v0296789, Lj5g3v1550020, Lj0g3v0355069, Lj3g3v0305820, Lj0g3v0331419, Ljchlorog3v0000630, Lj5g3v1849760, Lj0g3v0302599,
Lj0g3v0208759, Lj2g3v2266450, Lj1g3v3716420, Lj0g3v0362859, Lj0g3v0356529, Lj0g3v0352279, Lj0g3v0352109, Lj4g3v0070710, Lj1g3v3716570, Lj5g3v1853200, Lj0g3v0082649, Lj1g3v2282740, Lj0g3v0316429, Lj1g3v0129330, Lj0g3v0296989, Lj0g3v0339819, Lj0g3v0312449, Lj0g3v0349189, Lj0g3v0336169, Lj1g3v1290370, Lj0g3v0285789, Lj3g3v1957950, Lj2g3v2124930, Lj0g3v0356299, Lj4g3v2139520,
Lj0g3v0317149, Lj0g3v0008699, Lj0g3v0303079, Lj2g3v2125790, Lj0g3v0333729, Lj0g3v0359579, Lj0g3v0290749, Lj2g3v1915590, Lj0g3v0350369, Lj1g3v0129370, Lj0g3v0337739, Lj0g3v0060819, Lj1g3v3716620, Lj1g3v2141130, Lj3g3v0428430, Lj0g3v0352249, Lj0g3v0347769, Lj0g3v0355609, Lj0g3v0292349, Lj5g3v1171060, Lj0g3v0345049, Lj0g3v0300009, Lj4g3v0484060, Lj0g3v0350569, Lj0g3v0321439,
Lj0g3v0301949, Lj5g3v1171080, Lj0g3v0362689, Lj1g3v0128970, Lj0g3v0358689, Lj5g3v1849560, Lj0g3v0337979, Lj1g3v3716860, Lj0g3v0311549, Lj0g3v0323679, Lj5g3v1811450, Lj5g3v2152820, Lj0g3v0340379, Lj0g3v0357369, Lj0g3v0357069, Lj0g3v0362979, Lj0g3v0347829, Lj2g3v2125830, Lj3g3v0929270, Lj4g3v1511470, Lj0g3v0317339, Lj4g3v2580370, Lj2g3v2125410, Lj4g3v2690710, Lj0g3v0214899,
Lj3g3v0488310, Lj2g3v1495080, Lj1g3v0130040, Lj0g3v0360019, Lj0g3v0364279, Lj6g3v1675410, Lj3g3v0338910, Lj2g3v2125050, Lj0g3v0250299, Lj2g3v1649200, Lj0g3v0123809, Lj4g3v2618210, Lj6g3v1952830, Lj2g3v2125280, Lj0g3v0047369, Lj4g3v0338160, Lj5g3v1813900, Lj6g3v1955260, Lj6g3v0984700, Lj0g3v0351869, Lj1g3v0129340, Lj0g3v0327559, Lj2g3v1468000, Lj1g3v0116620, Lj2g3v2125250,
Lj1g3v2625950, Lj0g3v0323449, Lj5g3v1850250, Lj0g3v0294119, Lj0g3v0292649, Lj3g3v1182270, Lj4g3v0073810, Lj0g3v0332309, Lj0g3v0292949, Lj5g3v1003390, Lj0g3v0340389, Lj0g3v0314669, Lj0g3v0350939, Lj1g3v0129510, Lj5g3v1850180, Lj3g3v2905150, Lj0g3v0060289, Lj0g3v0298159, Lj1g3v0129520, Lj0g3v0324729, Lj1g3v3716930, Lj0g3v0319679, Lj0g3v0093839, Lj4g3v0450110, Lj0g3v0301329,
Lj4g3v0484070, Lj5g3v0574440, Lj2g3v2125240, Lj1g3v3478250, Lj0g3v0045269, Lj0g3v0304019, Lj3g3v2740680, Lj3g3v0338920, Lj4g3v0353440, Lj0g3v0012689, Lj4g3v0473640, Lj0g3v0323439, Lj1g3v0129030, Lj0g3v0363009, Lj2g3v2125400, Lj0g3v0323789, Lj1g3v2035130, Lj0g3v0349009, Lj0g3v0346549, Lj0g3v0335389, Lj1g3v3716640, Lj0g3v0306589, Lj0g3v0361269, Lj2g3v2586660, Lj0g3v0281529,
Lj0g3v0062459, Lj0g3v0323799, Lj0g3v0069139, Lj0g3v0208749, Lj0g3v0336129, Lj6g3v1201190, Lj5g3v1849530, Lj0g3v0332329, Lj0g3v0345019, Lj2g3v2125000, Ljchlorog3v0010660, Lj6g3v1318600, Lj6g3v1692700, Lj1g3v0129960, Lj0g3v0353909, Lj3g3v0906970, Lj0g3v0316699, Lj0g3v0332879, Lj0g3v0352209, Lj1g3v0129990, Lj2g3v1468010, Lj0g3v0289379, Lj2g3v1659430, Lj5g3v0391280, Lj3g3v1295710,
Lj0g3v0347839, Lj0g3v0316689, Lj0g3v0343719, Lj0g3v0012669, Lj4g3v0632220, Lj4g3v0073840, Lj2g3v2572330, Lj1g3v3716590, Lj0g3v0325199, Lj0g3v0326799, Lj0g3v0316709, Lj5g3v1014910, Lj0g3v0190969, Lj1g3v4382260, Lj0g3v0338849, Lj2g3v2125130, Lj0g3v0320519, Lj5g3v1171090, Lj0g3v0012679, Lj3g3v0427320, Lj0g3v0307839, Lj3g3v0042040, Lj0g3v0325479, Lj2g3v0360360, Lj5g3v2152850,
Lj0g3v0325819, Lj2g3v2843770, Lj0g3v0328939, Lj0g3v0323549, Lj1g3v0129010, Lj4g3v2754220, Lj3g3v2838430, Lj0g3v0335569, Lj1g3v0128900, Lj6g3v2218740, Lj0g3v0196099
